A KEGG organism pathway
Organism: Scylla paramamosain (green mud crab) (Eukaryotes > Animals > other Arthropods > Crustaceans)
The steps and any description are KEGG's general ones. This genome's genes are matched to them by orthology.
Only part of this genome's gene assignments is listed here.

Genes
- 135114842: dipeptidyl-peptidase 4 [K01278; EC 3.4.14.5]
- Egfr (135110434): epidermal growth factor receptor [K04361; EC 2.7.10.1]
- 135104361: lysosomal-associated membrane protein 1/2 [K06528]
- TSG101 (135092016): ESCRT-I complex subunit TSG101 [K12183]
- 135114848: scavenger receptor class B, member 1 [K13885]
- 135095670: charged multivesicular body protein 7 [K15053]
- Ist1 (135105006): vacuolar protein sorting-associated protein IST1 [K19476]

This pathway is Virion - Hepatitis viruses - Scylla paramamosain (green mud crab).
KEGG pathway sprm03272
Class: Genetic Information Processing > Information processing in viruses
